# Ubiquinone and other terpenoid-quinone biosynthesis - Penaeus monodon (black tiger shrimp)
KEGG pathway pmoo00130
Organism: Penaeus monodon (black tiger shrimp) (Eukaryotes > Animals > other Arthropods > Crustaceans)
Derived from the reference map by orthology, which does not show that the pathway is active here.
Class: Metabolism > Metabolism of cofactors and vitamins

[Ubiquinone biosynthesis, eukaryotes, 4-hydroxybenzoate + polyprenyl-PP => ubiquinone (module M00128, partly present)]
1) 4-Hydroxybenzoate + all-trans-Polyprenyl diphosphate => 4-Hydroxy-3-polyprenylbenzoate. all-trans-Polyprenyl diphosphate + 4-Hydroxybenzoate <=> 4-Hydroxy-3-polyprenylbenzoate + Diphosphate (R05000, EC 2.5.1.39). Catalysed by 4-hydroxybenzoate polyprenyltransferase: Coq2 (119589971).
2) 4-Hydroxy-3-polyprenylbenzoate => 3,4-Dihydroxy-5-polyprenylbenzoate. Reaction R08770. No gene is listed for this step.
3) 3,4-Dihydroxy-5-polyprenylbenzoate => 3-Methoxy-4-hydroxy-5-polyprenylbenzoate. 3,4-Dihydroxy-5-polyprenylbenzoate + S-Adenosyl-L-methionine <=> 3-Methoxy-4-hydroxy-5-polyprenylbenzoate + S-Adenosyl-L-homocysteine (R08771, EC 2.1.1.114). Catalysed by polyprenyldihydroxybenzoate methyltransferase / 3-demethylubiquinol 3-O-methyltransferase: 119574623.
4) 3-Methoxy-4-hydroxy-5-polyprenylbenzoate => 2-Polyprenyl-6-methoxyphenol. 3-Methoxy-4-hydroxy-5-polyprenylbenzoate <=> 2-Polyprenyl-6-methoxyphenol + CO2 (R08772, EC 4.1.1.130). Catalysed by 4-hydroxy-3-methoxy-5-polyprenylbenzoate decarboxylase: Coq4 (119594690).
5) 2-Polyprenyl-6-methoxyphenol => 2-Methoxy-6-all-trans-polyprenyl-1,4-benzoquinol. Reaction R13426. No gene is listed for this step.
6) 2-Methoxy-6-all-trans-polyprenyl-1,4-benzoquinol => 5-Methoxy-2-methyl-3-(all-trans-polyprenyl)benzene-1,4-diol. S-Adenosyl-L-methionine + 2-Methoxy-6-all-trans-polyprenyl-1,4-benzoquinol <=> S-Adenosyl-L-homocysteine + 5-Methoxy-2-methyl-3-(all-trans-polyprenyl)benzene-1,4-diol (R09737, EC 2.1.1.201). Catalysed by 2-methoxy-6-polyprenyl-1,4-benzoquinol methylase: Coq5 (119579068).
7) 5-Methoxy-2-methyl-3-(all-trans-polyprenyl)benzene-1,4-diol <=> 2-Polyprenyl-3-methyl-6-methoxy-1,4-benzoquinone. Reaction R13456. No gene is listed for this step.
8) 2-Polyprenyl-3-methyl-6-methoxy-1,4-benzoquinone => 2-Polyprenyl-3-methyl-5-hydroxy-6-methoxy-1,4-benzoquinone. 2-Polyprenyl-3-methyl-6-methoxy-1,4-benzoquinone + NADH + Oxygen <=> 2-Polyprenyl-3-methyl-5-hydroxy-6-methoxy-1,4-benzoquinone + NAD+ + H2O (R13408, EC 1.14.13.253). Catalysed by 3-demethoxyubiquinone 3-hydroxylase (NADH): Coq7 (119599466).
9) 2-Polyprenyl-3-methyl-5-hydroxy-6-methoxy-1,4-benzoquinone <=> Ubiquinone. 2-Polyprenyl-3-methyl-5-hydroxy-6-methoxy-1,4-benzoquinone + S-Adenosyl-L-methionine <=> Ubiquinone + S-Adenosyl-L-homocysteine (R08781, EC 2.1.1.64). Catalysed by polyprenyldihydroxybenzoate methyltransferase / 3-demethylubiquinol 3-O-methyltransferase: 119574623.

[Further reactions]
* 5-Methoxy-2-methyl-3-(all-trans-polyprenyl)benzene-1,4-diol => 3-Demethylubiquinol. 5-Methoxy-2-methyl-3-(all-trans-polyprenyl)benzene-1,4-diol + Reduced acceptor + Oxygen <=> 3-Demethylubiquinol + Acceptor + H2O (R12067, EC 1.14.99.60). Catalysed by 3-demethoxyubiquinol 3-hydroxylase: Coq7.
* Phylloquinol => Vitamin K1 epoxide. Gla protein + Vitamin K1 epoxide + H2O <=> Gla protein precursor + Phylloquinol + CO2 + Oxygen (R05144, EC 4.1.1.90). Catalysed by vitamin K-dependent gamma-carboxylase: 119582084.
* Vitamin K1 epoxide => Phylloquinone. Phylloquinone + Oxidized dithiothreitol + H2O <=> Vitamin K1 epoxide + Dithiothreitol (R03511, EC 1.17.4.4). Catalysed by vitamin-K-epoxide reductase (warfarin-sensitive): Vkor (119577042).
* Links 2-Polyprenyl-3-methyl-6-methoxy-1,4-benzoquinone and 2-Polyprenyl-3-methyl-5-hydroxy-6-methoxy-1,4-benzoquinone. 2-Polyprenyl-3-methyl-6-methoxy-1,4-benzoquinone + Reduced acceptor + Oxygen <=> 2-Polyprenyl-3-methyl-5-hydroxy-6-methoxy-1,4-benzoquinone + Acceptor + H2O (R08775, EC 1.14.13.-). Catalysed by 3-demethoxyubiquinol 3-hydroxylase: Coq7.
* Menaquinol => 2,3-Epoxymenaquinone. 2,3-Epoxymenaquinone + Gla protein + H2O <=> Menaquinol + Gla protein precursor + CO2 + Oxygen (R09991, EC 4.1.1.90). Catalysed by vitamin K-dependent gamma-carboxylase: 119582084.
* 2,3-Epoxymenaquinone => Menaquinone. 2,3-Epoxymenaquinone + Dithiothreitol <=> Menaquinone + Oxidized dithiothreitol + H2O (R09992, EC 1.17.4.4). Catalysed by vitamin-K-epoxide reductase (warfarin-sensitive): Vkor.
* L-Tyrosine => 3-(4-Hydroxyphenyl)pyruvate. L-Tyrosine + 2-Oxoglutarate <=> 3-(4-Hydroxyphenyl)pyruvate + L-Glutamate (R00734, EC 2.6.1.5). Catalysed by tyrosine aminotransferase: 119582467.
* 3-(4-Hydroxyphenyl)pyruvate => Homogentisate. 3-(4-Hydroxyphenyl)pyruvate + Oxygen <=> Homogentisate + CO2 (R02521, EC 1.13.11.27). Catalysed by 4-hydroxyphenylpyruvate dioxygenase: 119594129.
* 4-Coumarate => p-Coumaroyl-CoA. ATP + 4-Coumarate + CoA <=> AMP + Diphosphate + p-Coumaroyl-CoA (R01616, EC 6.2.1.12). Catalysed by 4-coumarate--CoA ligase: 119589523.
* 2-Hexaprenyl-3-methyl-5-hydroxy-6-methoxy-1,4-benzoquinone => Ubiquinone. 2-Hexaprenyl-3-methyl-5-hydroxy-6-methoxy-1,4-benzoquinone + S-Adenosyl-L-methionine <=> Ubiquinone-6 + S-Adenosyl-L-homocysteine (R02175, EC 2.1.1.64). Catalysed by polyprenyldihydroxybenzoate methyltransferase / 3-demethylubiquinol 3-O-methyltransferase: 119574623.
* S-Adenosyl-L-methionine + 3-Demethylubiquinone-9 <=> S-Adenosyl-L-homocysteine + Ubiquinone-9 (R07235, EC 2.1.1.64). Catalysed by polyprenyldihydroxybenzoate methyltransferase / 3-demethylubiquinol 3-O-methyltransferase: 119574623.
* 2-Polyprenyl-6-methoxy-1,4-benzoquinone + S-Adenosyl-L-methionine <=> 2-Polyprenyl-3-methyl-6-methoxy-1,4-benzoquinone + S-Adenosyl-L-homocysteine (R08774). Catalysed by 2-methoxy-6-polyprenyl-1,4-benzoquinol methylase: Coq5.
